Arginine biosynthesis - Methanobacterium congolense
KEGG pathway mcub00220
Organism: Methanobacterium congolense (Prokaryotes > Archaea > Methanobacteriota > Methanobacterium)
Projected from a reference pathway through KEGG orthologs, so not all of it need apply to this organism.
Class: Metabolism > Amino acid metabolism

Ornithine biosynthesis, glutamate => ornithine (module M00028, complete in this genome):
Step 1: L-Glutamate => N-Acetyl-L-glutamate. Acetyl-CoA + L-Glutamate <=> CoA + N-Acetyl-L-glutamate (R00259, EC 2.3.1.1). Catalysed by glutamate N-acetyltransferase / amino-acid N-acetyltransferase: argJ (MCBB_1235).
Step 2: N-Acetyl-L-glutamate => N-Acetyl-L-glutamate 5-phosphate. ATP + N-Acetyl-L-glutamate <=> ADP + N-Acetyl-L-glutamate 5-phosphate (R02649, EC 2.7.2.8). Catalysed by acetylglutamate kinase: argB (MCBB_1236).
Step 3: N-Acetyl-L-glutamate 5-phosphate => N-Acetyl-L-glutamate 5-semialdehyde. N-Acetyl-L-glutamate 5-semialdehyde + Orthophosphate + NADP+ <=> N-Acetyl-L-glutamate 5-phosphate + NADPH + H+ (R03443, EC 1.2.1.38). Catalysed by N-acetyl-gamma-glutamyl-phosphate reductase: argC (MCBB_1237).
Step 4: N-Acetyl-L-glutamate 5-semialdehyde => N-Acetylornithine. N-Acetylornithine + 2-Oxoglutarate <=> N-Acetyl-L-glutamate 5-semialdehyde + L-Glutamate (R02283, EC 2.6.1.11). Catalysed by acetylornithine/N-succinyldiaminopimelate aminotransferase: argD (MCBB_2311).
Step 5: N-Acetylornithine <=> L-Ornithine. N-Acetylornithine + L-Glutamate <=> L-Ornithine + N-Acetyl-L-glutamate (R02282, EC 2.3.1.35). Catalysed by glutamate N-acetyltransferase / amino-acid N-acetyltransferase: argJ.

Arginine biosynthesis, ornithine => arginine (module M00844, complete in this genome):
Step 1: Carbamoyl phosphate + L-Ornithine => L-Citrulline. Carbamoyl phosphate + L-Ornithine <=> Orthophosphate + L-Citrulline (R01398, EC 2.1.3.3). Catalysed by ornithine carbamoyltransferase: argF (MCBB_2361).
Step 2: L-Citrulline + L-Aspartate => N-(L-Arginino)succinate. ATP + L-Citrulline + L-Aspartate <=> AMP + Diphosphate + N-(L-Arginino)succinate (R01954, EC 6.3.4.5). Catalysed by argininosuccinate synthase: argG (MCBB_2120).
Step 3: N-(L-Arginino)succinate => L-Arginine + Fumarate. N-(L-Arginino)succinate <=> Fumarate + L-Arginine (R01086, EC 4.3.2.1). Catalysed by argininosuccinate lyase: argH (MCBB_1630).

Ornithine-ammonia cycle (module M00978, partly present):
Step 1: Ammonia => L-Glutamine. ATP + L-Glutamate + Ammonia <=> ADP + Orthophosphate + L-Glutamine (R00253, EC 6.3.1.2). Catalysed by glutamine synthetase: glnA (MCBB_0156).
Step 2: L-Glutamine => Carbamoyl phosphate. 2 ATP + L-Glutamine + HCO3- + H2O <=> 2 ADP + Orthophosphate + L-Glutamate + Carbamoyl phosphate (R00575, EC 6.3.5.5). Catalysed by carbamoyl-phosphate synthase large subunit: carB (MCBB_0425), MCBB_0903; carbamoyl-phosphate synthase small subunit: carA (MCBB_0426).
Step 3: Carbamoyl phosphate => L-Citrulline. Reaction R01398 (argF), as in step 1 of module M00844.
Step 4: L-Citrulline => N-(L-Arginino)succinate. Reaction R01954 (argG), as in step 2 of module M00844.
Step 5: N-(L-Arginino)succinate => L-Arginine. Reaction R01086 (argH), as in step 3 of module M00844.
Step 6: L-Arginine => CO2 + Ammonia. Reaction R13308. No gene is listed for this step.

Further reactions:
- L-Glutamine => Ammonia. L-Glutamine + H2O <=> L-Glutamate + Ammonia (R00256, EC 3.5.1.2, 6.3.5.5). Catalysed by carbamoyl-phosphate synthase large subunit: carB, MCBB_0903; carbamoyl-phosphate synthase small subunit: carA; phosphoribosylformylglycinamidine synthase subunit PurQ / glutaminase: purQ (MCBB_0507).
- 2-Oxoglutarate => L-Glutamate. L-Aspartate + 2-Oxoglutarate <=> Oxaloacetate + L-Glutamate (R00355, EC 2.6.1.1). Catalysed by aspartate aminotransferase: MCBB_1468, aspC (MCBB_1636).

Modules complete in this genome:
- Ornithine biosynthesis, glutamate => ornithine (M00028)
- Arginine biosynthesis, ornithine => arginine (M00844)
